Protein sumoylation in Edolisoma coerulescens

Class: Protein modification. Proteins placed by automatic annotation (unreviewed entries).

Other members. Genes: Pias4 (EDOCOE_R08923, A0A7K9MYT4), Pias1 (EDOCOE_R11629, A0A7K9N733), Nsmce2 (EDOCOE_R13700, A0A7K9NFS6), Pias2_1 (EDOCOE_R05880, A0A7K9NG24)
